Siroheme biosynthesis in Sphingomonas aurantiaca

Class: Porphyrin-containing compound metabolism. Proteins placed by automatic annotation (unreviewed entries).

Sub-pathway: sirohydrochlorin from precorrin-2
Step 1 of 1: precorrin-2 dehydrogenase (EC 1.3.1.76). Genes: C8J26_0389 (A0A2T5GS05)
  precorrin-2 + NAD(+) = sirohydrochlorin + NADH + 2 H(+) [RHEA:15613]

Not placed at a step:
Other members. Genes: C8J26_3833 (A0A2T5GGS1), C8J26_2935 (A0A2T5GIP1), C8J26_1071 (A0A2T5GTY9)
